A KEGG organism pathway
Organism: Plasmodium chabaudi (Eukaryotes > Protists > Alveolates > Apicomplexans)
The steps and any description are KEGG's general ones. This genome's genes are matched to them by orthology.
Only part of this genome's gene assignments is listed here.

Reactions:
gamma-L-Glutamyl-L-cysteine => Glutathione. ATP + gamma-L-Glutamyl-L-cysteine + Glycine <=> ADP + Orthophosphate + Glutathione (R00497, EC 6.3.2.3). Catalysed by glutathione synthase: PCHAS_1111400.
Glutathione => Glutathione disulfide. 2 Glutathione + ROOH <=> Glutathione disulfide + H2O + ROH (R12578, EC 1.11.1.27). Catalysed by peroxiredoxin 6: PCHAS_1228700.
Tryparedoxin => Tryparedoxin disulfide. 2'-Deoxyribonucleoside diphosphate + Tryparedoxin disulfide + H2O <=> Ribonucleoside diphosphate + Tryparedoxin (R08363, EC 1.17.4.1). Catalysed by ribonucleoside-diphosphate reductase subunit M1: PCHAS_0613300; ribonucleoside-diphosphate reductase subunit M2: PCHAS_1037400, PCHAS_1214900.
Trypanothione => Trypanothione disulfide. 2'-Deoxyribonucleoside diphosphate + Trypanothione disulfide + H2O <=> Ribonucleoside diphosphate + Trypanothione (R08364, EC 1.17.4.1). Catalysed by ribonucleoside-diphosphate reductase subunit M1: PCHAS_0613300; ribonucleoside-diphosphate reductase subunit M2: PCHAS_1037400, PCHAS_1214900.
NADP+ => NADPH. Isocitrate + NADP+ <=> 2-Oxoglutarate + CO2 + NADPH + H+ (R00267, EC 1.1.1.42). Catalysed by isocitrate dehydrogenase: PCHAS_1363200.
NADP+ => NADPH. 6-Phospho-D-gluconate + NADP+ <=> D-Ribulose 5-phosphate + CO2 + NADPH + H+ (R01528, EC 1.1.1.44). Catalysed by 6-phosphogluconate dehydrogenase: PCHAS_1321700.
NADP+ => NADPH. beta-D-Glucose 6-phosphate + NADP+ <=> D-Glucono-1,5-lactone 6-phosphate + NADPH + H+ (R02736, EC 1.1.1.363, 1.1.1.49). Catalysed by glucose-6-phosphate 1-dehydrogenase: PCHAS_1320800.
Putrescine => Spermidine. S-Adenosylmethioninamine + Putrescine <=> 5'-Methylthioadenosine + Spermidine (R01920, EC 2.5.1.16). Catalysed by spermidine synthase: PCHAS_0925100.
Cadaverine => Aminopropylcadaverine. S-Adenosylmethioninamine + Cadaverine <=> 5'-Methylthioadenosine + Aminopropylcadaverine (R08359, EC 2.5.1.16). Catalysed by spermidine synthase: PCHAS_0925100.

Name of this pathway: Glutathione metabolism - Plasmodium chabaudi
KEGG pathway pcb00480
Class: Metabolism > Metabolism of other amino acids
